Organism: Methylobacter tundripaludum SV96. Proteins placed by automatic annotation (unreviewed entries).

Member: tRNA (guanine(46)-N(7))-methyltransferase (EC 2.1.1.33). Genes: trmB (Mettu_2366, G3IXV1)
  guanosine(46) in tRNA + S-adenosyl-L-methionine = N(7)-methylguanosine(46) in tRNA + S-adenosyl-L-homocysteine [RHEA:42708]

Pathway: N(7)-methylguanine-tRNA biosynthesis (trna modification) in Methylobacter tundripaludum SV96.
